Protein biosynthesis > organelle machinery > mitochondrial ribosome biogenesis > mitochondrial ribosome-associated proteins > ribosome biogenesis GTPase (SIN2)
Chenopodium quinoa, MapMan bin assignment (MapMan store resource 546)

Identifier: 17.6.1.4.2
Parent bin: Protein biosynthesis > organelle machinery > mitochondrial ribosome biogenesis > mitochondrial ribosome-associated proteins

Genes assigned to this bin (2):
- aur62024466-ra
- aur62026057-ra
